Bacteriochlorophyll biosynthesis in Candidatus Phycosocius bacilliformis

Class: Porphyrin-containing compound metabolism. Proteins placed by automatic annotation (unreviewed entries).

Member: magnesium chelatase (EC 6.6.1.1). Genes: bchI (PbB2_00577, A0A2P2E798)
  protoporphyrin IX + Mg(2+) + ATP + H2O = Mg-protoporphyrin IX + ADP + phosphate + 3 H(+) [RHEA:13961]
Other members. Genes: bchY (PbB2_00552, A0A2P2E755), bchZ (PbB2_00551, A0A2P2E767)
